Organism: Flavobacterium limicola. Proteins placed by automatic annotation (unreviewed entries).

Sub-pathway: N-formimidoyl-L-glutamate from L-histidine
Step 1 of 3: histidine ammonia-lyase (EC 4.3.1.3). Genes: BC952_1659 (A0A495S1Y8)
  L-histidine = trans-urocanate + NH4(+) [RHEA:21232]
Step 2 of 3: urocanate hydratase (EC 4.2.1.49). Genes: BC952_1101 (A0A495S7Y1)
  4-imidazolone-5-propanoate = trans-urocanate + H2O [RHEA:13101]
Step 3 of 3: imidazolonepropionase (EC 3.5.2.7). Genes: hutI (BC952_2517, A0A495RYV3)
  4-imidazolone-5-propanoate + H2O = N-formimidoyl-L-glutamate [RHEA:23660]

Pathway: L-histidine degradation into L-glutamate (amino-acid degradation) in Flavobacterium limicola.
